Organism: Dactylellina haptotyla CBS 200.50. Proteins placed by automatic annotation (unreviewed entries).

Sub-pathway: L-serine from 3-phospho-D-glycerate
Step 1 of 3: phosphoglycerate dehydrogenase (EC 1.1.1.95). Genes: H072_7566 (S8A6P3), H072_9166 (S8BPM9)
  (2R)-3-phosphoglycerate + NAD(+) = 3-phosphooxypyruvate + NADH + H(+) [RHEA:12641]
Step 2 of 3: phosphoserine transaminase (EC 2.6.1.52). Genes: H072_5461 (S8BMD7)
  O-phospho-L-serine + 2-oxoglutarate = 3-phosphooxypyruvate + L-glutamate [RHEA:14329]
  4-(phosphooxy)-L-threonine + 2-oxoglutarate = (R)-3-hydroxy-2-oxo-4-phosphooxybutanoate + L-glutamate [RHEA:16573]

Not placed at a step:
Other members. Genes: H072_9601 (S8BCA5)

Pathway: L-serine biosynthesis (amino-acid biosynthesis) in Dactylellina haptotyla CBS 200.50.
